Protein biosynthesis > organelle machinery
Allium sativum, MapMan bin assignment (PLAZA 5.0)

Identifier: 17.7
Parent bin: Protein biosynthesis
Child terms with annotated genes: Protein biosynthesis > organelle machinery > mitochondrial ribosome (86); Protein biosynthesis > organelle machinery > plastidial ribosome (142); Protein biosynthesis > organelle machinery > translation initiation (12); Protein biosynthesis > organelle machinery > translation elongation (12); Protein biosynthesis > organelle machinery > translation termination (10); Protein biosynthesis > organelle machinery > peptide deformylation (2)

Protein biosynthesis > organelle machinery > mitochondrial ribosome (86):
Asa6G06881, Asa2G01076, Asa7G00009, Asa8G04018, Asa5G03023, Asa2G00543, Asa7G04314, Asa7G03591, Asa3G04692, Asa6G03012, Asa5G02508, Asa8G01752, Asa4G03664, Asa5G04842, Asa6G06344, Asa2G00744, Asa2G01780, Asa8G02852, Asa5G04856, Asa0G01663, Asa4G04241, Asa0G02661, Asa1G04884, Asa1G01069, Asa3G00821,
Asa5G03022, Asa7G03097, Asa2G06218, Asa4G04325, Asa3G03735, Asa8G05758, Asa0G02436, Asa6G05517, Asa4G01078, Asa5G03588, Asa4G04605, Asa5G02535, Asa6G02386, Asa6G05964, Asa5G01239, Asa8G01572, Asa5G05581, Asa5G04838, Asa0G04394, Asa1G04257, Asa1G04285, Asa4G03594, Asa0G05227, Asa1G01544, Asa6G02364,
Asa0G05072, Asa5G04292, Asa1G03249, Asa6G05461, Asa1G02463, Asa3G02323, Asa0G02715, Asa8G01658, Asa5G02573, Asa3G03736, Asa2G05121, Asa2G00791, Asa2G01167, Asa1G01113, Asa0G03902, Asa2G04599, Asa6G06345, Asa1G01338, Asa6G05454, Asa1G04882, Asa2G05631, Asa5G04750, Asa2G04800, Asa1G02851, Asa3G00822,
Asa7G03623, Asa1G04088, Asa4G04863, Asa7G00254, Asa4G00436, Asa7G02610, Asa8G00258, Asa5G04291, Asa4G00601, Asa2G00762, Asa7G03598

Protein biosynthesis > organelle machinery > plastidial ribosome (142):
Asa0G00084, Asa0G00123, Asa0G00282, Asa0G01347, Asa0G01350, Asa0G01469, Asa0G01473, Asa0G01495, Asa0G01577, Asa0G01641, Asa0G01642, Asa0G01644, Asa0G01645, Asa0G02022, Asa0G02309, Asa0G02612, Asa0G02614, Asa0G02709, Asa0G02758, Asa0G03182, Asa0G03239, Asa0G03732, Asa0G03733, Asa0G04487, Asa0G04647,
Asa0G05072, Asa0G05395, Asa0G05402, Asa0G05503, Asa0G05630, Asa0G05631, Asa1G00963, Asa1G01135, Asa1G01136, Asa1G03653, Asa1G03654, Asa1G03692, Asa1G03710, Asa1G04088, Asa1G04257, Asa2G00677, Asa2G01621, Asa2G01729, Asa2G02574, Asa2G02768, Asa2G02950, Asa2G03730, Asa2G04205, Asa2G05631, Asa2G05695,
Asa2G05758, Asa2G06607, Asa2G06675, Asa2G07516, Asa3G00113, Asa3G00213, Asa3G00845, Asa3G01550, Asa3G01561, Asa3G01629, Asa3G02046, Asa3G02702, Asa3G03727, Asa3G04106, Asa3G04482, Asa3G04692, Asa3G05061, Asa3G05062, Asa3G05064, Asa4G00085, Asa4G00399, Asa4G00882, Asa4G01993, Asa4G02039, Asa4G03324,
Asa4G04241, Asa4G04289, Asa4G04564, Asa4G04613, Asa4G05053, Asa4G05328, Asa4G05463, Asa4G05543, Asa4G05558, Asa4G06501, Asa4G06522, Asa4G06589, Asa4G06590, Asa5G00508, Asa5G01676, Asa5G02000, Asa5G02719, Asa5G03063, Asa5G03892, Asa5G04350, Asa5G04856, Asa5G05647, Asa6G00347, Asa6G02645, Asa6G02975,
Asa6G03416, Asa6G03732, Asa6G03812, Asa6G04106, Asa6G04108, Asa6G04758, Asa6G04765, Asa6G05454, Asa6G05461, Asa6G05494, Asa6G05517, Asa6G05540, Asa6G05688, Asa6G05851, Asa6G05852, Asa7G00281, Asa7G00524, Asa7G00752, Asa7G01110, Asa7G01209, Asa7G01211, Asa7G01343, Asa7G03139, Asa7G03623, Asa7G03813,
Asa7G03822, Asa7G03839, Asa7G03841, Asa7G04077, Asa7G04329, Asa7G04712, Asa7G04804, Asa7G05959, Asa7G07218, Asa8G00116, Asa8G01032, Asa8G03327, Asa8G03330, Asa8G04407, Asa8G04567, Asa8G05536, Asa8G06081

Protein biosynthesis > organelle machinery > translation initiation (12):
- Asa1G01271
- Asa2G00678
- Asa2G06098
- Asa2G07243
- Asa3G03610
- Asa3G04149
- Asa4G00148
- Asa4G06431
- Asa6G00380
- Asa6G00381
- Asa7G00690
- Asa7G04713

Protein biosynthesis > organelle machinery > translation elongation (12):
- Asa1G00847
- Asa2G00918
- Asa2G00922
- Asa2G01988
- Asa3G03961
- Asa4G02871
- Asa4G03922
- Asa5G03655
- Asa5G04606
- Asa6G00117
- Asa6G05155
- Asa7G06693

Protein biosynthesis > organelle machinery > translation termination (10):
- Asa8G03527
- Asa6G00108
- Asa5G04533
- Asa8G04443
- Asa1G03752
- Asa4G06147
- Asa2G03845
- Asa3G01169
- Asa7G06402
- Asa7G04894

Protein biosynthesis > organelle machinery > peptide deformylation (2):
- Asa4G05725
- Asa5G01896
